Secondary metabolism > phenolics > flavonoid biosynthesis > polyketide/acetate pathway
Populus trichocarpa, MapMan bin assignment (PLAZA 5.0)

Identifier: 9.2.2.1
Parent bin: Secondary metabolism > phenolics > flavonoid biosynthesis
Child terms with annotated genes: Secondary metabolism > phenolics > flavonoid biosynthesis > polyketide/acetate pathway > enoyl-CoA hydratase (ECH) (1); Secondary metabolism > phenolics > flavonoid biosynthesis > polyketide/acetate pathway > hydroxyacyl-CoA dehydrogenase (HCD) (1); Secondary metabolism > phenolics > flavonoid biosynthesis > polyketide/acetate pathway > 3-ketoacyl-CoA thiolase (KAT) (3); Secondary metabolism > phenolics > flavonoid biosynthesis > polyketide/acetate pathway > acetyl-CoA carboxylase (ACC) (2)

Secondary metabolism > phenolics > flavonoid biosynthesis > polyketide/acetate pathway > enoyl-CoA hydratase (ECH) (1):
- LOC7468727 (3-hydroxyisobutyryl-CoA hydrolase-like protein 5)

Secondary metabolism > phenolics > flavonoid biosynthesis > polyketide/acetate pathway > hydroxyacyl-CoA dehydrogenase (HCD) (1):
LOC7464589

Secondary metabolism > phenolics > flavonoid biosynthesis > polyketide/acetate pathway > 3-ketoacyl-CoA thiolase (KAT) (3):
- LOC18094516 (3-ketoacyl-CoA thiolase 2, peroxisomal)
- LOC7460522 (3-ketoacyl-CoA thiolase 2, peroxisomal)
- LOC7481465 (3-ketoacyl CoA thiolase 1, peroxisomal)

Secondary metabolism > phenolics > flavonoid biosynthesis > polyketide/acetate pathway > acetyl-CoA carboxylase (ACC) (2):
LOC7468912, LOC7495140
